Isopentenyl diphosphate biosynthesis via mevalonate pathway in Schistosoma japonicum

Class: Isoprenoid biosynthesis. Proteins placed by automatic annotation (unreviewed entries).

Sub-pathway: isopentenyl diphosphate from (R)-mevalonate
Step 1 of 3: mevalonate kinase (EC 2.7.1.36). Genes: MVK (C1L4K8), EWB00_001183 (A0A4Z2DGH8)
  (R)-mevalonate + ATP = (R)-5-phosphomevalonate + ADP + H(+) [RHEA:17065]

Not placed at a step:
Other members. Genes: Q3KTK2, Q5DCX3, Q86E53, EWB00_007652 (A0A4Z2CTY4)
